L-proline biosynthesis in Acidiferrobacter thiooxydans

Class: Amino-acid biosynthesis. Proteins placed by automatic annotation (unreviewed entries).

Sub-pathway: L-glutamate 5-semialdehyde from L-glutamate
Step 1 of 2: glutamate 5-kinase (EC 2.7.2.11). Genes: proB (C4900_11210, A0A1C2FZD0)
  L-glutamate + ATP = L-glutamyl 5-phosphate + ADP [RHEA:14877]
Step 2 of 2: glutamate-5-semialdehyde dehydrogenase (EC 1.2.1.41). Genes: proA (C4900_13300, A0A368HI53)
  L-glutamate 5-semialdehyde + phosphate + NADP(+) = L-glutamyl 5-phosphate + NADPH + H(+) [RHEA:19541]

Sub-pathway: L-proline from L-glutamate 5-semialdehyde
Step 1 of 1: pyrroline-5-carboxylate reductase (EC 1.5.1.2). Genes: proC (C4900_13345, A0A1C2FYD9)
  L-proline + NAD(+) = (S)-1-pyrroline-5-carboxylate + NADH + 2 H(+) [RHEA:14105]
  L-proline + NADP(+) = (S)-1-pyrroline-5-carboxylate + NADPH + 2 H(+) [RHEA:14109]
